EMBL GEMs Geodermatophilus nigrescens DSM 45408: Xylan Metabolism
Organism: Geodermatophilus nigrescens DSM 45408
6 reactions and 3 genes.
The model file names no subsystems; reactions are grouped by the subsystem or pathway that their identifiers have in BiGG, VMH, KEGG or MetaCyc, so a group may be only a fragment of its pathway.

1. Alpha-glucuronidase, de-branching xylan
   H2O + Xylan (4 backbone units, 1 glcur side chain) <-> D-Glucuronate + Xylotetraose  (cytosol)

2. Exo-xylosidase
   3 H2O + Xylotetraose <-> 4 D-Xylose  (cytosol)
   Genes: WP_073419632.1 or WP_083628626.1

3. Exo-xylosidase
   2 H2O + Xylotriose <-> 3 D-Xylose  (cytosol)
   Genes: WP_073419632.1 or WP_083628626.1

4. Exo-xylosidase
   H2O + Xylobiose <-> 2 D-Xylose  (cytosol)
   Genes: WP_073419632.1 or WP_083628626.1

5. Xylanase (endo-acting) (extracellular)
   H2O + Xylan (12 backbone units, 3 glcur side chain) -> Xylan (4 backbone units, 1 glcur side chain) + Xylan (8 backbone units, 2 glcur side chain)  (extracellular space)
   Genes: WP_073422288.1

6. Xylanase (endo-acting) (extracellular)
   H2O + Xylan (8 backbone units, 2 glcur side chain) -> 2 Xylan (4 backbone units, 1 glcur side chain)  (extracellular space)
   Genes: WP_073422288.1

Genes: WP_073422288.1, WP_073419632.1, WP_083628626.1